A KEGG organism pathway
Organism: Idiomarina piscisalsi (Prokaryotes > Bacteria > other Gammaproteobacteria > Idiomarina)
Projected from a reference pathway through KEGG orthologs, so not all of it need apply to this organism.

## Reaction sequence 1 (genes listed for only part of it)
1) Acetyl-CoA => Pyruvate. Reaction R01196 or R10866. No gene is listed for this step.
2) Pyruvate => Phosphoenolpyruvate. ATP + Pyruvate + H2O <=> AMP + Phosphoenolpyruvate + Orthophosphate (R00199, EC 2.7.9.2). Catalysed by pyruvate, water dikinase: CEW91_06140.
3) Phosphoenolpyruvate => Oxaloacetate. Reaction R00345. No gene is listed for this step.
4) Oxaloacetate => (S)-Malate. (S)-Malate + NAD+ <=> Oxaloacetate + NADH + H+ (R00342, EC 1.1.1.37). Catalysed by malate dehydrogenase: CEW91_10235.
5) (S)-Malate <=> Fumarate. (S)-Malate <=> Fumarate + H2O (R01082, EC 4.2.1.2). Catalysed by fumarate hydratase, class I: CEW91_04530; fumarate hydratase, class II: aspA (CEW91_08025).
6) Fumarate <=> Succinate. Quinone + Succinate <=> Hydroquinone + Fumarate (R02164, EC 1.3.5.1). Catalysed by succinate dehydrogenase flavoprotein subunit: CEW91_05195; succinate dehydrogenase iron-sulfur subunit: sdhB (CEW91_05200); succinate dehydrogenase cytochrome b subunit: sdhC (CEW91_05185); succinate dehydrogenase membrane anchor subunit: sdhD (CEW91_05190).
7) Succinate => Succinyl-CoA. ATP + Succinate + CoA <=> ADP + Orthophosphate + Succinyl-CoA (R00405, EC 6.2.1.5). Catalysed by succinyl-CoA synthetase alpha subunit: CEW91_05220; succinyl-CoA synthetase beta subunit: CEW91_05215.
8) Succinyl-CoA => 2-Oxoglutarate. Reaction R01197. No gene is listed for this step.
9) 2-Oxoglutarate => Isocitrate. Isocitrate + NADP+ <=> 2-Oxoglutarate + CO2 + NADPH + H+ (R00267, EC 1.1.1.42). Catalysed by isocitrate dehydrogenase: CEW91_05595.
10) Isocitrate => cis-Aconitate. Isocitrate <=> cis-Aconitate + H2O (R01900, EC 4.2.1.3). Catalysed by aconitate hydratase 2 / 2-methylisocitrate dehydratase: acnB (CEW91_10255); aconitate hydratase A / 2-methylisocitrate dehydratase: acnA (CEW91_05060).
11) cis-Aconitate => Citrate. Citrate <=> cis-Aconitate + H2O (R01325, EC 4.2.1.3). Catalysed by aconitate hydratase 2 / 2-methylisocitrate dehydratase: acnB; aconitate hydratase A / 2-methylisocitrate dehydratase: acnA.
12) Citrate => (3S)-Citryl-CoA. Reaction R01322. No gene is listed for this step.
13) (3S)-Citryl-CoA => Oxaloacetate + Acetyl-CoA. Reaction R00354. No gene is listed for this step.

## Further reactions
Acetyl-CoA => Malonyl-CoA. ATP + Acetyl-CoA + HCO3- <=> ADP + Orthophosphate + Malonyl-CoA (R00742, EC 6.4.1.2). Catalysed by acetyl-CoA carboxylase, biotin carboxylase subunit: accC (CEW91_01675); acetyl-CoA carboxylase carboxyl transferase subunit alpha: accA (CEW91_04625); acetyl-CoA carboxylase carboxyl transferase subunit beta: CEW91_08475; acetyl-CoA carboxylase biotin carboxyl carrier protein: accB (CEW91_01680).
Acetoacetyl-CoA => Acetyl-CoA. 2 Acetyl-CoA <=> CoA + Acetoacetyl-CoA (R00238, EC 2.3.1.9). Catalysed by acetyl-CoA C-acetyltransferase: CEW91_07705.
10-Formyltetrahydrofolate => 5,10-Methenyltetrahydrofolate. 5,10-Methenyltetrahydrofolate + H2O <=> 10-Formyltetrahydrofolate + H+ (R01655, EC 3.5.4.9). Catalysed by methylenetetrahydrofolate dehydrogenase (NADP+) / methenyltetrahydrofolate cyclohydrolase: CEW91_08435.
5,10-Methenyltetrahydrofolate => 5,10-Methylenetetrahydrofolate. 5,10-Methylenetetrahydrofolate + NADP+ <=> 5,10-Methenyltetrahydrofolate + NADPH (R01220, EC 1.5.1.5). Catalysed by methylenetetrahydrofolate dehydrogenase (NADP+) / methenyltetrahydrofolate cyclohydrolase: CEW91_08435.
Acetate => Acetyl-CoA. ATP + Acetate + CoA <=> AMP + Diphosphate + Acetyl-CoA (R00235, EC 6.2.1.1). Catalysed by acetyl-CoA synthetase: acs (CEW91_02995).

Name of this pathway: Carbon fixation pathways in prokaryotes - Idiomarina piscisalsi
KEGG pathway ipi00720
Class: Metabolism > Energy metabolism

Carbon fixation is an important pathway for autotrophs living in various environments. Plants and cyanobacteria fix CO2 as organic compounds using solar energy mainly by the reductive pentose phosphate cycle (also called Calvin cycle, Calvin-Benson cycle, or Calvin-Benson-Bassham cycle). There are, at least, five additional carbon fixation pathways known to exist in autotrophic bacteria and archaea, which differ in reducing compounds, energy source, and oxygen sensitivity of enzymes. (i) The reductive citric acid cycle (Arnon-Buchanan cycle) is found in microaerophiles and anaerobes, such as green sulfur bacteria. In one complete turn of this cycle, four molecules of CO2 are fixed by the enzymes that are sensitive to oxygen, resulting in the production of one molecule of oxaloacetate, which is itself an intermediate of the cycle. (ii) The reductive acetyl-CoA pathway (Wood-Ljungdahl pathway) is found in strictly anaerobic bacteria and archaea (Proteobacteria, Planctomycetes, Spirochaetes, and Euryarchaeota), some of which are methane-forming. A bifunctional enzyme, carbon monoxide dehydrogenase/acetyl-CoA synthase, catalyzes the reactions from CO2 to CO and from CO2 to a methyl group, and then to generate acetyl-CoA. (iii) The 3-hydroxypropionate bicycle is found in some green non-sulphur bacteria of the family Chloroflexaceae. In one complete turn of this bicycle, three molecules of bicarbonate are converted into one molecule of pyruvate. In addition, this bicycle provides the secondary benefit of useful intermediates for biosynthesis: acetyl-CoA, glyoxylate, and succinyl-CoA. (iv) The hydroxypropionate-hydroxybutyrate cycle is found in aerobic Crenarchaeota, Acidianus, Metallosphaera, and Sulfolobales. Some of the intermediates and the carboxylation reactions are the same as in the 3-hydroxypropionate bicycle. One complete turn of this cycle generates two molecules of acetyl-CoA, one of which is reutilized in the the cycle and the other is removed for cell material biosynthesis. (v) The dicarboxylate-hydroxybutyrate cycle was named after its intermediates: succinate (a kind of dicarboxylate) and hydroxybutyrate. This cycle has been found only in Ignicoccus hospitals, a strictly anaerobic hyperthermophilic archaea. Recent genome study suggests that this cycle may exist in Desulfurococcales (to which Ignicoccus belongs) and Thermoproteales (a taxon close to the origin of archaea). The first half of the cycle, from acetyl-CoA to succinate-CoA, corresponds to the reductive citric acid cycle and the latter half of the cycle, from succinate-CoA to two molecules of acetyl-CoA, corresponds to the hydroxypropionate-hydroxybutyrate cycle.
